Organism: Legionella israelensis. Proteins placed by automatic annotation (unreviewed entries).

Sub-pathway: pyridoxine 5'-phosphate from D-erythrose 4-phosphate
Step 3 of 5: phosphoserine transaminase (EC 2.6.1.52). Genes: serC (Lisr_1477, A0A0W0VSC6)
  4-(phosphooxy)-L-threonine + 2-oxoglutarate = (R)-3-hydroxy-2-oxo-4-phosphooxybutanoate + L-glutamate [RHEA:16573]
  O-phospho-L-serine + 2-oxoglutarate = 3-phosphooxypyruvate + L-glutamate [RHEA:14329]
Step 4 of 5: 4-hydroxythreonine-4-phosphate dehydrogenase (EC 1.1.1.262). Genes: pdxA (Lisr_1167, A0A0W0W115)
  4-(phosphooxy)-L-threonine + NAD(+) = 3-amino-2-oxopropyl phosphate + CO2 + NADH [RHEA:32275]
Step 5 of 5: pyridoxine 5'-phosphate synthase (EC 2.6.99.2). Genes: pdxJ (Lisr_1386, A0A0W0VUZ5)
  3-amino-2-oxopropyl phosphate + 1-deoxy-D-xylulose 5-phosphate = pyridoxine 5'-phosphate + phosphate + 2 H2O + H(+) [RHEA:15265]

Pathway: pyridoxine 5'-phosphate biosynthesis (cofactor biosynthesis) in Legionella israelensis.
